Organism: Flavobacterium cutihirudinis. Proteins placed by automatic annotation (unreviewed entries).

Sub-pathway: 2-oxobutanoate from L-threonine
Step 1 of 1: threonine ammonia-lyase (EC 4.3.1.19). Genes: ilvA (BD847_3639, A0A3D9FNY7)
  L-threonine = 2-oxobutanoate + NH4(+) [RHEA:22108]

Sub-pathway: L-isoleucine from 2-oxobutanoate
Step 1 of 4: acetolactate synthase (EC 2.2.1.6). Genes: BD847_3352 (A0A3D9FQR3), BD847_1011 (A0A3D9G1I9), BD847_1010 (A0A3D9G3D3)
  2 pyruvate + H(+) = (2S)-2-acetolactate + CO2 [RHEA:25249]
Step 2 of 4: ketol-acid reductoisomerase (NADP(+)) (EC 1.1.1.86); ketol-acid reductoisomerase [NAD(P)(+)] (EC 1.1.1.383). Genes: ilvC (BD847_1012, A0A3D9G1L3)
  (2R)-2,3-dihydroxy-3-methylbutanoate + NADP(+) = (2S)-2-acetolactate + NADPH + H(+) [RHEA:22068]
  (2R,3R)-2,3-dihydroxy-3-methylpentanoate + NADP(+) = (S)-2-ethyl-2-hydroxy-3-oxobutanoate + NADPH + H(+) [RHEA:13493]
Step 3 of 4: dihydroxy-acid dehydratase (EC 4.2.1.9). Genes: ilvD (BD847_1009, A0A3D9G1H3)
  (2R,3R)-2,3-dihydroxy-3-methylpentanoate = (S)-3-methyl-2-oxopentanoate + H2O [RHEA:27694]
  (2R)-2,3-dihydroxy-3-methylbutanoate = 3-methyl-2-oxobutanoate + H2O [RHEA:24809]

Pathway: L-isoleucine biosynthesis (amino-acid biosynthesis) in Flavobacterium cutihirudinis.
